AGORA2 Lachnospiraceae nov ERR1022481: Vitamin B6 metabolism
Organism: Lachnospiraceae nov ERR1022481
7 reactions and 6 genes.
Reactions are grouped by the subsystem they have in other AGORA2 strains.

- D-Erythrose 4-phosphate + H2O + NAD+ ⇌ 4-Phospho-D-erythronate + 2 H+ + NADH in the cytoplasm. Erythrose 4-phosphate dehydrogenase (EC 1.2.1.72), encoded by ERR1022481.contigs.RAST.CDS.903.
- Glyceraldehyde 3-phosphate + L-glutamine + D-ribulose 5-phosphate(2-) → L-glutamate + 3 H2O + H+ + phosphate + Pyridoxal 5-phosphate in the cytoplasm. Pyridoxine biosynthesis glutamine amidotransferase (EC 2.4.2.-), encoded by ERR1022481.contigs.RAST.CDS.1065 or ERR1022481.contigs.RAST.CDS.1066.
- L-glutamate + 2-Oxo-3-hydroxy-4-phosphobutanoate ⇌ 2-Oxoglutarate + O-Phospho-4-hydroxy-L-threonine in the cytoplasm. O-Phospho-4-hydroxy-L-threonine:2-oxoglutarate aminotransferase (EC 2.6.1.52), encoded by ERR1022481.contigs.RAST.CDS.2296.
- H2O + O-Phospho-4-hydroxy-L-threonine → 4-Hydroxy-L-threonine + phosphate in the cytoplasm. 4-Hydroxy-L-threonine synthase (EC 4.2.3.1), encoded by ERR1022481.contigs.RAST.CDS.2619.
- ATP + Pyridoxamine → ADP + H+ + Pyridoxamine 5-phosphate in the cytoplasm. Pyridoxamine Kinase (EC 2.7.1.35), encoded by ERR1022481.contigs.RAST.CDS.1167.
- ATP + Pyridoxal → ADP + H+ + Pyridoxal 5-phosphate in the cytoplasm. Pyridoxal Kinase (EC 2.7.1.35), encoded by ERR1022481.contigs.RAST.CDS.1167.
- ATP + Pyridoxine → ADP + H+ + Pyridoxine 5-phosphate in the cytoplasm. Pyridoxine Kinase (EC 2.7.1.35), encoded by ERR1022481.contigs.RAST.CDS.1167.